A KEGG organism pathway
Organism: Kwoniella dendrophila (Eukaryotes > Fungi > Basidiomycetes > Tremellomycetes)
Derived from the reference map by orthology, which does not show that the pathway is active here.

Genes
  L201_004168 (91094838): ubiquitin-large subunit ribosomal protein L40e [K02927]
  L201_003616 (91094286): ubiquitin-small subunit ribosomal protein S27Ae [K02977]
  L201_007299 (91097968): S-phase kinase-associated protein 1 [K03094]
  L201_004409 (91095079): ubiquitin-activating enzyme E1 [K03178; EC 6.2.1.45]
  L201_003254 (91093924): cullin 1 [K03347]
  L201_005661 (91096331): anaphase-promoting complex subunit 1 [K03348]
  L201_006406 (91097075): anaphase-promoting complex subunit 2 [K03349]
  L201_004187 (91094857): anaphase-promoting complex subunit 3 [K03350]
  L201_002595 (91093267): anaphase-promoting complex subunit 5 [K03352]
  L201_005826 (91096496): anaphase-promoting complex subunit 6 [K03353]
  L201_000911 (91091583): anaphase-promoting complex subunit 8 [K03355]
  L201_006169 (91096838): anaphase-promoting complex subunit 10 [K03357]
  L201_000272 (91090944): anaphase-promoting complex subunit 11 [K03358]
  L201_000386 (91091058): F-box and leucine-rich repeat protein GRR1 [K03360]
  L201_000349 (91091021): F-box and WD-40 domain protein CDC4 [K03361]
  L201_007241 (91097910): F-box and WD-40 domain protein CDC4 [K03361]
  L201_003332 (91094002): F-box and WD-40 domain protein 1/11 [K03362]
  L201_006507 (91097176): cell division cycle 20, cofactor of APC complex [K03363]
  L201_006864 (91097533): cell division cycle 20-like protein 1, cofactor of APC complex [K03364]
  L201_004972 (91095642): E3 ubiquitin-protein ligase RBX1 [K03868; EC 2.3.2.32]
  L201_006889 (91097558): cullin 3 [K03869]
  L201_004322 (91094992): elongin-C [K03872]
  L201_005892 (91096562): ubiquitin-conjugating enzyme E2 J2 [K04554; EC 2.3.2.23]
  L201_005592 (91096262): ubiquitin-conjugating enzyme E2 G2 [K04555; EC 2.3.2.23]
  L201_002905 (91093576): ubiquitin-conjugating enzyme (huntingtin interacting protein 2) [K04649; EC 2.3.2.23]
  L201_001384 (91092056): E3 SUMO-protein ligase PIAS1 [K04706; EC 2.3.2.-]
  L201_006246 (91096915): ubiquitin-conjugating enzyme E2 D [K06689; EC 2.3.2.23]
  L201_000425 (91091097): ubiquitin B/C [K08770]
  L201_006094 (91096764): F-box and WD-40 domain protein MET30 [K10259]
  L201_002284 (91092956): ubiquitin-conjugating enzyme E2 G1 [K10575; EC 2.3.2.23]
  L201_001773 (91092445): ubiquitin-conjugating enzyme E2 H [K10576; EC 2.3.2.23]
  L201_006633 (91097302): ubiquitin-conjugating enzyme E2 I [K10577]
  L201_005616 (91096286): ubiquitin-conjugating enzyme E2 J1 [K10578; EC 2.3.2.23]
  L201_001749 (91092421): ubiquitin-conjugating enzyme E2 M [K10579; EC 2.3.2.34]
  L201_005692 (91096362): ubiquitin-conjugating enzyme E2 N [K10580; EC 2.3.2.23]
  L201_003449 (91094119): ubiquitin-conjugating enzyme E2 S [K10583; EC 2.3.2.23]
  L201_001707 (91092379): ubiquitin-protein ligase E3 C [K10589; EC 2.3.2.26]
  L201_003397 (91094067): E3 ubiquitin-protein ligase TRIP12 [K10590; EC 2.3.2.26]
  L201_000909 (91091581): E3 ubiquitin-protein ligase NEDD4 [K10591; EC 2.3.2.26]
  L201_006800 (91097469): E3 ubiquitin-protein ligase HUWE1 [K10592; EC 2.3.2.26]
  L201_004108 (91094778): ubiquitin conjugation factor E4 B [K10597; EC 2.3.2.27]
  L201_001806 (91092478): peptidyl-prolyl cis-trans isomerase-like 2 [K10598; EC 5.2.1.8]
  L201_001154 (91091826): pre-mRNA-processing factor 19 [K10599; EC 2.3.2.27]
  L201_002520 (91093192): E3 ubiquitin-protein ligase synoviolin [K10601; EC 2.3.2.27]
  L201_006905 (91097574): cullin 4 [K10609]
  L201_007809 (91098477): DNA damage-binding protein 1 [K10610]
  L201_003225 (91093895): ubiquitin-like 1-activating enzyme E1 A [K10684; EC 6.2.1.45]
  L201_006038 (91096708): ubiquitin-like 1-activating enzyme E1 B [K10685; EC 6.2.1.45]
  L201_007410 (91098079): NEDD8-activating enzyme E1 [K10686; EC 6.2.1.64]
  L201_005734 (91096404): ubiquitin-conjugating enzyme E2 W [K10688; EC 2.3.2.23, 2.3.2.25]

This pathway is Ubiquitin mediated proteolysis - Kwoniella dendrophila.
KEGG pathway kep04120
Class: Genetic Information Processing > Folding, sorting and degradation
